Organism: Spirodela polyrhiza
Source: MapMan bin assignment (PLAZA 5.0)

Genes assigned to this bin (1):
- Spipo11G0055400

MapMan bin: Cell cycle organisation > cell cycle control > regulation > MuvB/DREAM regulatory complexes > E2F-DP dimer > component DPa/b
Identifier: 13.1.2.1.4.2
Parent bin: Cell cycle organisation > cell cycle control > regulation > MuvB/DREAM regulatory complexes > E2F-DP dimer
